Organism: Phyllostachys heterocycla
Source: PlantRegMap
Method: promoter motif matches that lie in conserved elements or pass the FunTFBS conservation filter

Targets with a functional binding site (FunTFBS) (43):
PH01000068G0070 PH01001115G0650 PH01000456G0330 PH01000121G1130 PH01000577G0020 PH01001298G0250 PH01000065G0880 PH01003704G0140 PH01001291G0400 PH01000024G2550 PH01000142G0430 PH01000138G0660 PH01000314G0470 PH01000146G0310 PH01000852G0260 PH01001546G0030 PH01002166G0290 PH01002201G0080 PH01004637G0120 PH01000056G0780 PH01000967G0270 PH01000413G0240 PH01000935G0760 PH01000614G0160 PH01000701G0520
PH01003567G0130 PH01000435G0340 PH01000194G0800 PH01000050G1200 PH01001056G0640 PH01000068G0080 PH01000187G0410 PH01000324G0560 PH01000005G2890 PH01001115G0640 PH01003704G0130 PH01002642G0160 PH01001127G0450 PH01000943G0260 PH01000087G0650 PH01000943G0250 PH01001131G0040 PH01002561G0170

Targets with a motif in a conserved element (78):
PH01002451G0260, PH01000042G2200, PH01001023G0040, PH01000784G0170, PH01001529G0060, PH01000401G0730, PH01000229G0460, PH01002419G0160, PH01000079G1200, PH01000117G1070, PH01001226G0120, PH01000070G0740, PH01000352G0150, PH01000637G0050, PH01001010G0010, PH01000124G0140, PH01000732G0740, PH01000846G0010, PH01001457G0320, PH01000304G0240, PH01000243G0650, PH01000050G0500, PH01000014G0460, PH01002407G0090, PH01003606G0120,
PH01000353G0570, PH01001133G0250, PH01000362G0280, PH01001182G0490, PH01000266G1040, PH01003916G0020, PH01000353G0900, PH01001064G0150, PH01000259G0640, PH01000210G0890, PH01002398G0060, PH01000834G0160, PH01000754G0020, PH01004328G0020, PH01000556G0590, PH01000478G0380, PH01001287G0090, PH01001042G0500, PH01001090G0490, PH01002866G0100, PH01001991G0380, PH01000634G0150, PH01000141G0870, PH01002571G0130, PH01000003G0060,
PH01003147G0110, PH01000355G0940, PH01000024G2370, PH01004181G0010, PH01001722G0380, PH01000211G1020, PH01000716G0430, PH01000502G0600, PH01000248G0420, PH01000068G1380, PH01000068G1390, PH01000122G1240, PH01000081G0140, PH01000438G0120, PH01002051G0210, PH01000256G0260, PH01000894G0160, PH01001347G0390, PH01001967G0220, PH01000716G0440, PH01000846G0470, PH01001464G0420, PH01004133G0080, PH01000284G0970, PH01000321G0560,
PH01001075G0520, PH01000198G0670, PH01000018G1920

Regulon: PH01003916G0010 targets
